Sulfur metabolism in Marinobacter psychrophilus 20041
Subsystem of EMBL GEMs Marinobacter psychrophilus 20041, a genome-scale metabolic model of Marinobacter psychrophilus 20041. It holds 3 reactions and 3 genes.
The model file names no subsystems; reactions are grouped by the subsystem or pathway that their identifiers have in BiGG, VMH, KEGG or MetaCyc, so a group may be only a fragment of its pathway.

1. FMNH2 dependent monooxygenase
   Reduced FMN + O2 + Taurine → Aminoacetaldehyde + FMN + H+ + H2O + Sulfite  (cytosol)
   Genes: WP_048389235.1

2. Sulfite reductase (NADPH2), EC 1.8.1.2
   5 H+ + 3 NADPH + Sulfite → 3 H2O + Hydrogen sulfide + 3 NADP+  (cytosol)
   Genes: WP_048384876.1 and WP_048386025.1

3. Metanesulfonate reductase  NADPH2, EC 1.8.2.2
   3 H2O + 3 NADP+ + Methanethiol ⇌ 4 H+ + Methanesulfonate + 3 NADPH  (cytosol)